Organism: Triticum dicoccoides
Source: MapMan bin assignment (PLAZA 5.0)

Component MED4 (2):
LOC119311367, TRIDC5AG048960

Component MED7 (2):
LOC119352124, LOC119365949

Component MED9 (2):
- LOC119266914 (mediator of RNA polymerase II transcription subunit 9-like)
- LOC119274690 (mediator of RNA polymerase II transcription subunit 9-like)

Component MED10 (4):
- TRIDC5BG050730
- LOC119277983 (mediator of RNA polymerase II transcription subunit 10b-like)
- TRIDC3AG058360
- TRIDC5AG046910

Component MED21 (2):
- TRIDC7BG034340
- TRIDC7AG043020

Component MED31 (2):
- LOC119339445 (mediator of RNA polymerase II transcription subunit 31-like)
- LOC119275639 (mediator of RNA polymerase II transcription subunit 31-like)

MapMan bin: RNA biosynthesis > RNA polymerase II-dependent transcription > transcription co-activation > MEDIATOR complex > middle module
Identifier: 15.3.4.4.2
Parent bin: RNA biosynthesis > RNA polymerase II-dependent transcription > transcription co-activation > MEDIATOR complex
Child terms with annotated genes: RNA biosynthesis > RNA polymerase II-dependent transcription > transcription co-activation > MEDIATOR complex > middle module > component MED4 (2); RNA biosynthesis > RNA polymerase II-dependent transcription > transcription co-activation > MEDIATOR complex > middle module > component MED7 (2); RNA biosynthesis > RNA polymerase II-dependent transcription > transcription co-activation > MEDIATOR complex > middle module > component MED9 (2); RNA biosynthesis > RNA polymerase II-dependent transcription > transcription co-activation > MEDIATOR complex > middle module > component MED10 (4); RNA biosynthesis > RNA polymerase II-dependent transcription > transcription co-activation > MEDIATOR complex > middle module > component MED21 (2); RNA biosynthesis > RNA polymerase II-dependent transcription > transcription co-activation > MEDIATOR complex > middle module > component MED31 (2)
